One subsystem of AGORA2 Enterococcus faecalis ERR2221315, a genome-scale metabolic model of Enterococcus faecalis ERR2221315, version 2.01: 4 reactions and 5 genes.

- Dimethylallyl diphosphate + Isopentenyl diphosphate => Geranyl diphosphate + Diphosphate in the cytosol. Dimethylallyltranstransferase (EC 2.5.1.1), encoded by unknown genes and ERR2221315.contigs.RAST.CDS.546.
- Geranyl diphosphate + Isopentenyl diphosphate => Farnesyl diphosphate + Diphosphate in the cytosol. Geranyltranstransferase (EC 2.5.1.10), encoded by ERR2221315.contigs.RAST.CDS.546 and unknown genes.
- Farnesyl diphosphate + Isopentenyl diphosphate => 2-trans,6-trans,10-trans-geranylgeranyl diphosphate(3-) + Diphosphate in the cytosol. Farnesyltranstransferase (EC 2.5.1.29), encoded by (ERR2221315.contigs.RAST.CDS.2551 or ERR2221315.contigs.RAST.CDS.402) or ERR2221315.contigs.RAST.CDS.401.
- Farnesyl diphosphate + Isopentenyl diphosphate => Diphosphate + trans,trans,cis-Geranylgeranyl diphosphate in the cytosol. Farnesyltranstransferase (Trans, Trans, Cis-Geranylgeranyl Diphosphate-Generating) (EC 2.5.1.-), encoded by ERR2221315.contigs.RAST.CDS.1229.

Genes: ERR2221315.contigs.RAST.CDS.546, ERR2221315.contigs.RAST.CDS.2551, ERR2221315.contigs.RAST.CDS.402, ERR2221315.contigs.RAST.CDS.401, ERR2221315.contigs.RAST.CDS.1229

Subsystem: Cholesterol metabolism